UDP-N-acetyl-alpha-D-glucosamine biosynthesis in Amycolatopsis xylanica

Class: Nucleotide-sugar biosynthesis. Proteins placed by automatic annotation (unreviewed entries).

Sub-pathway: UDP-N-acetyl-alpha-D-glucosamine from N-acetyl-alpha-D-glucosamine 1-phosphate
Step 1 of 1: UDP-N-acetylglucosamine diphosphorylase (EC 2.7.7.23); glucosamine-1-phosphate N-acetyltransferase (EC 2.3.1.157). Genes: glmU (SAMN05421504_103915, A0A1H3EPG1)
  N-acetyl-alpha-D-glucosamine 1-phosphate + UTP + H(+) = UDP-N-acetyl-alpha-D-glucosamine + diphosphate [RHEA:13509]
  alpha-D-glucosamine 1-phosphate + acetyl-CoA = N-acetyl-alpha-D-glucosamine 1-phosphate + CoA + H(+) [RHEA:13725]
